Organism: Pisum sativum
Source: MapMan bin assignment (PLAZA 5.0)

Genes assigned to this bin (1):
- Psat5g008840

MapMan bin: Solute transport > porins > outer membrane porin (OEP21)
Identifier: 24.4.2
Parent bin: Solute transport > porins
